Organism: Thermochaetoides thermophila DSM 1495. Proteins placed by automatic annotation (unreviewed entries).

Member: 3-hydroxyisobutyrate dehydrogenase (EC 1.1.1.31). Genes: CTHT_0036890 (G0S7M8)
  3-hydroxy-2-methylpropanoate + NAD(+) = 2-methyl-3-oxopropanoate + NADH + H(+) [RHEA:17681]

Pathway: L-valine degradation (amino-acid degradation) in Thermochaetoides thermophila DSM 1495.
